Organism: Chondrus crispus
Source: MapMan bin assignment (Mercator4 X4, Ensembl Plants 39)

Cohesin regulator complex (3):
CHC_T00002348001 CHC_T00002018001 CHC_T00003441001

Cohesin dissociation (1):
- CHC_T00004631001 (hypothetical protein)

Spindle assembly checkpoint machinery (1):
- CHC_T00010180001 (WD40 repeat-containing protein)

MapMan bin: Cell cycle > mitosis and meiosis > sister chromatid separation
Identifier: 13.3.5
Parent bin: Cell cycle > mitosis and meiosis
Child terms with annotated genes: Cell cycle > mitosis and meiosis > sister chromatid separation > cohesin regulator complex (3); Cell cycle > mitosis and meiosis > sister chromatid separation > cohesin dissociation (1); Cell cycle > mitosis and meiosis > sister chromatid separation > spindle assembly checkpoint machinery (1)
